# RNA processing > mRNA silencing > miRNA pathway > DCL1-HYL1 miRNA biogenesis complex > component HYL1

Organism: Panicum hallii
Source: MapMan bin assignment (PLAZA 5.0)

Genes assigned to this bin (2):
- Pahal.3G004700
- Pahal.8G005600

Identifier: 16.9.2.1.2
Parent bin: RNA processing > mRNA silencing > miRNA pathway > DCL1-HYL1 miRNA biogenesis complex
